# Protein homeostasis > proteolysis > metallopeptidase activities > carboxypeptidase activities > M14-class carboxypeptidase (SOL)

Organism: Brassica napus
Source: MapMan bin assignment (PLAZA 5.0)

Genes assigned to this bin (2):
- A02p17260
- C02p28900

Identifier: 19.4.5.7.2
Parent bin: Protein homeostasis > proteolysis > metallopeptidase activities > carboxypeptidase activities
